Organism: Microbulbifer donghaiensis. Proteins placed by automatic annotation (unreviewed entries).

Member: mannonate dehydratase (EC 4.2.1.8). Genes: SAMN04487965_3044 (A0A1M5G0Y9)
  D-mannonate = 2-dehydro-3-deoxy-D-gluconate + H2O [RHEA:20097]
Member: glucuronate isomerase (EC 5.3.1.12). Genes: uxaC (SAMN04487965_2531, A0A1M5DYL5)
  aldehydo-D-galacturonate = keto-D-tagaturonate [RHEA:27702]
  D-glucuronate = D-fructuronate [RHEA:13049]

Pathway: pentose and glucuronate interconversion (carbohydrate metabolism) in Microbulbifer donghaiensis.
